Pathway: Amino sugar and nucleotide sugar metabolism - Streptomyces cyaneogriseus
KEGG pathway scw00520
Organism: Streptomyces cyaneogriseus (Prokaryotes > Bacteria > Actinomycetota > Streptomyces)
Genes are placed on KEGG's reference pathway by orthology. The organism may not use every step.
Class: Metabolism > Glycan biosynthesis and metabolism

UDP-MurNAc biosynthesis, Fru-6P => UDP-MurNAc (module M00995, complete in this genome)
(1) D-Fructose 6-phosphate => D-Glucosamine 6-phosphate. L-Glutamine + D-Fructose 6-phosphate <=> L-Glutamate + D-Glucosamine 6-phosphate (R00768, EC 2.6.1.16). Catalysed by glutamine---fructose-6-phosphate transaminase (isomerizing): TU94_12205, TU94_21840, TU94_19705.
(2) D-Glucosamine 6-phosphate <=> alpha-D-Glucosamine 1-phosphate. alpha-D-Glucosamine 1-phosphate <=> D-Glucosamine 6-phosphate (R02060, EC 5.4.2.10). Catalysed by phosphoglucosamine mutase: TU94_19690.
(3) alpha-D-Glucosamine 1-phosphate => N-Acetyl-alpha-D-glucosamine 1-phosphate. Acetyl-CoA + alpha-D-Glucosamine 1-phosphate <=> CoA + N-Acetyl-alpha-D-glucosamine 1-phosphate (R05332, EC 2.3.1.157). Catalysed by bifunctional UDP-N-acetylglucosamine pyrophosphorylase / glucosamine-1-phosphate N-acetyltransferase: glmU (TU94_13690).
(4) N-Acetyl-alpha-D-glucosamine 1-phosphate => UDP-N-acetyl-alpha-D-glucosamine. UTP + N-Acetyl-alpha-D-glucosamine 1-phosphate <=> Diphosphate + UDP-N-acetyl-alpha-D-glucosamine (R00416, EC 2.7.7.23). Catalysed by bifunctional UDP-N-acetylglucosamine pyrophosphorylase / glucosamine-1-phosphate N-acetyltransferase: glmU.
(5) UDP-N-acetyl-alpha-D-glucosamine => UDP-N-acetyl-3-(1-carboxyvinyl)-D-glucosamine. Phosphoenolpyruvate + UDP-N-acetyl-alpha-D-glucosamine <=> UDP-N-acetyl-3-(1-carboxyvinyl)-D-glucosamine + Orthophosphate (R00660, EC 2.5.1.7). Catalysed by UDP-N-acetylglucosamine 1-carboxyvinyltransferase: TU94_12855, TU94_25490.
(6) UDP-N-acetyl-3-(1-carboxyvinyl)-D-glucosamine => UDP-N-acetylmuramate. UDP-N-acetylmuramate + NAD+ <=> UDP-N-acetyl-3-(1-carboxyvinyl)-D-glucosamine + NADH + H+ (R03191, EC 1.3.1.98). Catalysed by UDP-N-acetylmuramate dehydrogenase: TU94_19370. Alternatively: UDP-N-acetylmuramate + NADP+ <=> UDP-N-acetyl-3-(1-carboxyvinyl)-D-glucosamine + NADPH + H+ (R03192, EC 1.3.1.98). Catalysed by UDP-N-acetylmuramate dehydrogenase: TU94_19370.

UDP-Glc biosynthesis, Glc => UDP-Glc (module M00549, complete in this genome)
(1) alpha-D-Glucose => alpha-D-Glucose 6-phosphate. ATP + alpha-D-Glucose <=> ADP + alpha-D-Glucose 6-phosphate (R01786, EC 2.7.1.2). Catalysed by glucokinase: TU94_26930, TU94_09220, TU94_04055, TU94_18255. Alternatively: Polyphosphate + alpha-D-Glucose <=> Polyphosphate + alpha-D-Glucose 6-phosphate (R02189, EC 2.7.1.63). Catalysed by polyphosphate glucokinase: TU94_21095.
(2) alpha-D-Glucose 6-phosphate <=> D-Glucose 1-phosphate. D-Glucose 1-phosphate <=> alpha-D-Glucose 6-phosphate (R00959, EC 5.4.2.2). Catalysed by phosphoglucomutase: TU94_01215.
(3) D-Glucose 1-phosphate <=> UDP-glucose. UTP + D-Glucose 1-phosphate <=> Diphosphate + UDP-glucose (R00289, EC 2.7.7.9). Catalysed by UTP--glucose-1-phosphate uridylyltransferase: TU94_13970.

GDP-Man biosynthesis, Fru-6P => GDP-Man (module M01000, complete in this genome)
(1) D-Fructose 6-phosphate <=> D-Mannose 6-phosphate. D-Mannose 6-phosphate <=> D-Fructose 6-phosphate (R00772, EC 5.3.1.8). Catalysed by mannose-6-phosphate isomerase: TU94_27035, TU94_13210.
(2) D-Mannose 6-phosphate <=> D-Mannose 1-phosphate (R01818, EC 5.4.2.8). Catalysed by phosphomannomutase: TU94_20570, manB (TU94_13220); mannose-1-phosphate guanylyltransferase / phosphomannomutase: TU94_05675.
(3) D-Mannose 1-phosphate <=> GDP-mannose. GTP + D-Mannose 1-phosphate <=> Diphosphate + GDP-mannose (R00885, EC 2.7.7.13). Catalysed by mannose-1-phosphate guanylyltransferase: TU94_13275; mannose-1-phosphate guanylyltransferase / phosphomannomutase: TU94_05675.

UDP-Gal biosynthesis, Gal => UDP-Gal (module M00554, complete in this genome)
(1) alpha-D-Galactose => alpha-D-Galactose 1-phosphate. ATP + alpha-D-Galactose <=> ADP + alpha-D-Galactose 1-phosphate (R01092, EC 2.7.1.6). Catalysed by galactokinase: TU94_13755.
(2) alpha-D-Galactose 1-phosphate <=> UDP-alpha-D-galactose. UDP-glucose + alpha-D-Galactose 1-phosphate <=> D-Glucose 1-phosphate + UDP-alpha-D-galactose (R00955, EC 2.7.7.12). Catalysed by UDPglucose--hexose-1-phosphate uridylyltransferase: TU94_13765.

Further reactions
* UDP-glucose => UDP-glucuronate. UDP-glucose + H2O + 2 NAD+ <=> UDP-glucuronate + 2 NADH + 2 H+ (R00286, EC 1.1.1.22). Catalysed by UDPglucose 6-dehydrogenase: TU94_13355.
* UDP-glucose <=> UDP-alpha-D-galactose (R00291, EC 5.1.3.2). Catalysed by UDP-glucose 4-epimerase: TU94_13760, TU94_18605, TU94_11205.
* D-Glucosamine 6-phosphate => D-Fructose 6-phosphate. D-Glucosamine 6-phosphate + H2O <=> D-Fructose 6-phosphate + Ammonia (R00765, EC 3.5.99.6). Catalysed by glucosamine-6-phosphate deaminase: TU94_21835.
* Chitin => N-Acetyl-D-glucosamine. Chitin + H2O <=> N-Acetyl-D-glucosamine + Chitin (R01206, EC 3.2.1.14). Catalysed by chitinase: TU94_05970, TU94_22580.
* N-Acetyl-D-glucosamine 6-phosphate => D-Glucosamine 6-phosphate. N-Acetyl-D-glucosamine 6-phosphate + H2O <=> D-Glucosamine 6-phosphate + Acetate (R02059, EC 3.5.1.25). Catalysed by N-acetylglucosamine-6-phosphate deacetylase: TU94_18250.
* N-Acetyl-D-glucosamine => N-Acetyl-D-glucosamine 6-phosphate. Protein N(pi)-phospho-L-histidine + N-Acetyl-D-glucosamine <=> Protein histidine + N-Acetyl-D-glucosamine 6-phosphate (R05199, EC 2.7.1.193). Catalysed by sugar PTS system EIIA component: TU94_05700; N-acetylglucosamine PTS system EIICBA or EIICB component: TU94_12645, TU94_12650.
* Chitosan => D-Glucosaminide. Chitosan + H2O <=> D-Glucosaminide + Chitosan (R02833, EC 3.2.1.132). Catalysed by chitosanase: TU94_08700.
* Chitin => Chitobiose. Chitin + H2O <=> Chitobiose + Chitin (R02334, EC 3.2.1.14). Catalysed by chitinase: TU94_05970, TU94_22580.
* Chitobiose => N-Acetyl-D-glucosamine. Chitobiose + H2O <=> 2 N-Acetyl-D-glucosamine (R00022, EC 3.2.1.52). Catalysed by beta-N-acetylhexosaminidase: TU94_12050, TU94_21830; hexosaminidase: TU94_12190, TU94_12825, TU94_20310.
* N-Acetylmuramic acid 6-phosphate <=> N-Acetyl-D-glucosamine 6-phosphate. (R)-Lactate + N-Acetyl-D-glucosamine 6-phosphate <=> N-Acetylmuramic acid 6-phosphate + H2O (R08555, EC 4.2.1.126). Catalysed by N-acetylmuramic acid 6-phosphate etherase: TU94_18340.
* N-Acetylmuramate => N-Acetylmuramic acid 6-phosphate. N-Acetylmuramate + Protein N(pi)-phospho-L-histidine <=> N-Acetylmuramic acid 6-phosphate + Protein histidine (R08559, EC 2.7.1.192). Catalysed by sugar PTS system EIIA component: TU94_05700.
* alpha-D-Glucose 6-phosphate <=> beta-D-Fructose 6-phosphate (R02740, EC 5.3.1.9). Catalysed by glucose-6-phosphate isomerase: TU94_08265, TU94_28580.
* alpha-D-Glucose 6-phosphate <=> D-Fructose 6-phosphate (R13199, EC 5.3.1.9). Catalysed by glucose-6-phosphate isomerase: TU94_08265, TU94_28580.
* D-Glucose 1-phosphate <=> ADP-glucose. ATP + D-Glucose 1-phosphate <=> Diphosphate + ADP-glucose (R00948, EC 2.7.7.27). Catalysed by glucose-1-phosphate adenylyltransferase: TU94_30240.
* 1,4-beta-D-Xylan => D-Xylose. D-Xylose + 1,4-beta-D-Xylan <=> 1,4-beta-D-Xylan + H2O (R01433, EC 3.2.1.37). Catalysed by xylan 1,4-beta-xylosidase: TU94_03450.
* Arabinan => L-Arabinose. Arabinan + H2O <=> Arabinan + L-Arabinose (R01762, EC 3.2.1.55). Catalysed by alpha-L-arabinofuranosidase: TU94_10465.
* D-Fructose => D-Fructose 6-phosphate. ATP + D-Fructose <=> ADP + D-Fructose 6-phosphate (R00760, EC 2.7.1.4). Catalysed by fructokinase: TU94_08335.
* D-Glucose => alpha-D-Glucose 6-phosphate. Protein N(pi)-phospho-L-histidine + D-Glucose <=> Protein histidine + alpha-D-Glucose 6-phosphate (R02738, EC 2.7.1.199). Catalysed by sugar PTS system EIIA component: TU94_05700.

Other genes on the map
* TU94_20415: N-acetylneuraminate synthase [K01654; EC 2.5.1.56]
* TU94_19835: UDP-N-acetyl-D-glucosamine dehydrogenase [K13015; EC 1.1.1.136]

Modules complete in this genome
* UDP-Glc biosynthesis, Glc => UDP-Glc (M00549)
* UDP-Gal biosynthesis, Gal => UDP-Gal (M00554)
* UDP-GlcNAc biosynthesis, prokaryotes, Fru-6P => UDP-GlcNAc (M00909)
* UDP-MurNAc biosynthesis, Fru-6P => UDP-MurNAc (M00995)
* GDP-Man biosynthesis, Fru-6P => GDP-Man (M01000)
